A KEGG organism pathway
Organism: Ligilactobacillus ruminis (Prokaryotes > Bacteria > Bacilli > Ligilactobacillus)
Projected from a reference pathway through KEGG orthologs, so not all of it need apply to this organism.

Reaction sequence 1 (genes listed for only part of it)
(1) Phosphatidate => CDP-diacylglycerol. CTP + Phosphatidate <=> Diphosphate + CDP-diacylglycerol (R01799, EC 2.7.7.41). Catalysed by phosphatidate cytidylyltransferase: LRC_08610.
(2) CDP-diacylglycerol => Phosphatidylserine. CDP-diacylglycerol + L-Serine <=> CMP + Phosphatidylserine (R01800, EC 2.7.8.8). Catalysed by CDP-diacylglycerol---serine O-phosphatidyltransferase: LRC_08000.
(3) Phosphatidylserine => Phosphatidylethanolamine. Reaction R02055. No gene is listed for this step.

Further reactions
  Choline phosphate => CDP-choline. CTP + Choline phosphate <=> Diphosphate + CDP-choline (R01890, EC 2.7.7.15). Catalysed by choline-phosphate cytidylyltransferase: LRC_15560.
  1,2-Diacyl-sn-glycerol => Phosphatidate. ATP + 1,2-Diacyl-sn-glycerol <=> ADP + Phosphatidate (R02240, EC 2.7.1.107). Catalysed by diacylglycerol kinase (ATP): LRC_05080.
  sn-Glycero-3-phosphocholine => sn-Glycerol 3-phosphate + Choline. sn-Glycero-3-phosphocholine + H2O <=> Choline + sn-Glycerol 3-phosphate (R01030, EC 3.1.4.46). Catalysed by glycerophosphoryl diester phosphodiesterase: LRC_13330, LRC_16920.
  sn-Glycerol 3-phosphate <=> Glycerone phosphate. sn-Glycerol 3-phosphate + NAD+ <=> Glycerone phosphate + NADH + H+ (R00842, EC 1.1.1.94). Catalysed by glycerol-3-phosphate dehydrogenase (NAD(P)+): gpsA (LRC_06880).
  1-Acyl-sn-glycerol 3-phosphate => Phosphatidate. Phosphatidate + CoA <=> 1-Acyl-sn-glycerol 3-phosphate + Acyl-CoA (R02241, EC 2.3.1.51). Catalysed by 1-acyl-sn-glycerol-3-phosphate acyltransferase: LRC_08450.
  sn-Glycerol 3-phosphate <=> Glycerone phosphate. sn-Glycerol 3-phosphate + NADP+ <=> Glycerone phosphate + NADPH + H+ (R00844, EC 1.1.1.94). Catalysed by glycerol-3-phosphate dehydrogenase (NAD(P)+): gpsA.
  sn-Glycerol 3-phosphate => 1-Acyl-sn-glycerol 3-phosphate. Acyl phosphate + sn-Glycerol 3-phosphate <=> 1-Acyl-sn-glycerol 3-phosphate + Orthophosphate (R12241, EC 2.3.1.275). Catalysed by acyl phosphate:glycerol-3-phosphate acyltransferase: LRC_09560.
  sn-Glycero-3-phosphoethanolamine => Ethanolamine + sn-Glycerol 3-phosphate. sn-Glycero-3-phosphoethanolamine + H2O <=> Ethanolamine + sn-Glycerol 3-phosphate (R01470, EC 3.1.4.46). Catalysed by glycerophosphoryl diester phosphodiesterase: LRC_13330, LRC_16920.
  CDP-diacylglycerol => Phosphatidylglycerophosphate. CDP-diacylglycerol + sn-Glycerol 3-phosphate <=> CMP + Phosphatidylglycerophosphate (R01801, EC 2.7.8.5). Catalysed by CDP-diacylglycerol---glycerol-3-phosphate 3-phosphatidyltransferase: LRC_07850.
  Phosphatidylglycerophosphate => Phosphatidylglycerol. Phosphatidylglycerophosphate + H2O <=> Phosphatidylglycerol + Orthophosphate (R02029, EC 3.1.3.27). Catalysed by phosphatidylglycerophosphatase: LRC_10790.
  Phosphatidylglycerol => Cardiolipin. 2 Phosphatidylglycerol <=> Cardiolipin + Glycerol (R07390, EC 2.7.8.-). Catalysed by cardiolipin synthase A/B: LRC_13070.

Other genes on the map
  LRC_03100: Putative Lysophospholipase [K01048; EC 3.1.1.5]

The pathway described above: Glycerophospholipid metabolism - Ligilactobacillus ruminis
KEGG pathway lrm00564
Class: Metabolism > Lipid metabolism
